Vitamin B2 metabolism in Prevotella denticola CRIS 18C A
Subsystem of AGORA2 Prevotella denticola CRIS 18C A, a genome-scale metabolic model of Prevotella denticola CRIS 18C A, version 2.01. It holds 13 reactions and 13 genes.
Reactions are grouped by the subsystem they have in other AGORA2 strains.

- D-ribulose 5-phosphate(2-) => 3,4-dihydroxy-2-butanone 4-phosphate + Formate + proton in the cytoplasm. 3,4-Dihydroxy-2-butanone-4-phosphate synthase (EC 4.1.99.12), encoded by 944557.3.336_6.peg. MetaNetX MNXR26412.
- 4-(1-D-Ribitylamino)-5-aminouracil + 3,4-dihydroxy-2-butanone 4-phosphate => 6,7-Dimethyl-8-(1-D-ribityl)lumazine + 2 Water + hydrogenphosphate in the cytoplasm. riboflavin synthase (EC 2.5.1.9), encoded by 944557.3.99_8.peg. MetaNetX MNXR82301.
- 2 6,7-Dimethyl-8-(1-D-ribityl)lumazine => 4-(1-D-Ribitylamino)-5-aminouracil + Riboflavin in the cytoplasm. riboflavin synthase (EC 2.5.1.9), encoded by 944557.3.1752_10.peg. MetaNetX MNXR84099.
- ATP + Riboflavin => ADP + FMN + proton in the cytoplasm. Riboflavin Kinase (EC 2.7.1.26), encoded by 944557.3.2666_17_19.peg. KEGG R00549; MetaNetX MNXR103429.
- ATP + FMN + proton => Flavin adenine dinucleotide oxidized + Diphosphate in the cytoplasm. FMN Adenylyltransferase (EC 2.7.7.2), encoded by 944557.3.2666_17_19.peg. Rhea 17240; KEGG R00161; MetaNetX MNXR95501.
- 2,5-Diamino-6-(ribosylamino)-4-(3H)-pyrimidinone 5-phosphate + Water + proton => 5-Amino-6-(5-phosphoribosylamino)uracil + Ammonium in the cytoplasm. diaminohydroxyphosphoribosylaminopryrimidine deaminase (25drapp) (EC 3.5.4.26), encoded by 944557.3.2634_2_5.peg.
- 5-Amino-6-(5-phosphoribosylamino)uracil + proton + Nicotinamide adenine dinucleotide phosphate - reduced => 5-Amino-6-(5-phosphoribitylamino)uracil + Nicotinamide adenine dinucleotide phosphate in the cytoplasm. 5-amino-6-(5-phosphoribosylamino)uracil reductase (EC 1.1.1.193), encoded by 944557.3.2634_2_5.peg. MetaNetX MNXR745.
- 5-Amino-6-(5-phosphoribitylamino)uracil + Water => 4-(1-D-Ribitylamino)-5-aminouracil + hydrogenphosphate in the cytoplasm. pyrimidine phosphatase (EC 3.1.3.-), no gene assigned. MetaNetX MNXR4352.
- 4 Fe2+ + 4 proton + O2 => 4 Fe3+ + 2 Water in the cytoplasm. Ferroxidase (EC 1.16.3.1), encoded by HMPREF9303_RS00170. MetaNetX MNXR2250.
- GTP + 3 Water => 2,5-Diamino-6-hydroxy-4-(5-phosphoribosylamino)-pyrimidine + Formate + 2 proton + Diphosphate in the cytoplasm. GTP cyclohydrolase II (EC 3.5.4.25), encoded by 944557.3.336_6.peg. MetaNetX MNXR2835.
- 2,5-Diamino-6-hydroxy-4-(5-phosphoribosylamino)-pyrimidine + Water + proton => 5-Amino-6-(5-phosphoribosylamino)uracil + Ammonium in the cytoplasm. diaminohydroxyphosphoribosylaminopyrimidine deaminase (EC 3.5.4.26), encoded by HMPREF9303_RS12305 and HMPREF9303_RS12305. MetaNetX MNXR82287.
- ATP + GTP => AMP + Guanosine 3-diphosphate 5-triphosphate + proton in the cytoplasm. GTP diphosphokinase (EC 2.7.6.5), encoded by HMPREF9303_RS06680 or HMPREF9303_RS01395 or ACZ5GZ_RS06360 [WP_004351606.1]. MetaNetX MNXR69192.
- Water + NMN => hydrogenphosphate + N-Ribosylnicotinamide in the cytoplasm. 5-Nucleotidase (dTMP) (EC 3.1.3.35, 3.1.3.5, 3.1.3.89), encoded by HMPREF9303_RS12680 or HMPREF9303_RS00900 or HMPREF9303_RS00905. MetaNetX MNXR15016.